Organism: Tetraodon nigroviridis. Proteins placed by automatic annotation (unreviewed entries).

Member: alpha-1,3-mannosyl-glycoprotein 2-beta-N-acetylglucosaminyltransferase (EC 2.4.1.101). Genes: ENSTNIG00000000449.1 (H3C6A3), ENSTNIG00000011643.1 (H3D257)
  N(4)-(alpha-D-Man-(1->3)-[alpha-D-Man-(1->3)-[alpha-D-Man-(1->6)]-alpha-D-Man-(1->6)]-beta-D-Man-(1->4)-beta-D-GlcNAc-(1->4)-beta-D-GlcNAc)-L-asparaginyl-[protein] (N-glucan mannose isomer 5A1,2) + UDP-N-acetyl-alpha-D-glucosamine = N(4)-{beta-D-GlcNAc-(1->2)-alpha-D-Man-(1->3)-[alpha-D-Man-(1->3)-[alpha-D-Man-(1->6)]-alpha-D-Man-(1->6)]-beta-D-Man-(1->4)-beta-D-GlcNAc-(1->4)-beta-D-GlcNAc}-L-asparaginyl-[protein] + UDP + H(+) [RHEA:11456]
Member: D-ribitol-5-phosphate cytidylyltransferase (EC 2.7.7.40). Genes: ENSTNIG00000001407.1 (H3BYN2)
  D-ribitol 5-phosphate + CTP + H(+) = CDP-L-ribitol + diphosphate [RHEA:12456]
  D-ribose 5-phosphate + CTP + H(+) = CDP-D-ribose + diphosphate [RHEA:53872]
  D-ribulose 5-phosphate + CTP + H(+) = CDP-D-ribulose + diphosphate [RHEA:53612]
Member: glycoprotein 6-alpha-L-fucosyltransferase (EC 2.4.1.68). Genes: ENSTNIG00000012227.1 (H3D3V5), fut8 (Q6EV73)
  N(4)-{beta-D-GlcNAc-(1->2)-alpha-D-Man-(1->3)-[beta-D-GlcNAc-(1->2)-alpha-D-Man-(1->6)]-beta-D-Man-(1->4)-beta-D-GlcNAc-(1->4)-beta-D-GlcNAc}-L-asparaginyl-[protein] + GDP-beta-L-fucose = an N(4)-{beta-D-GlcNAc-(1->2)-alpha-D-Man-(1->3)-[beta-D-GlcNAc-(1->2)-alpha-D-Man-(1->6)]-beta-D-Man-(1->4)-beta-D-GlcNAc-(1->4)-[alpha-L-Fuc-(1->6)]-beta-D-GlcNAc}-L-asparaginyl-[protein] + GDP + H(+) [RHEA:12985]
Member: UDP-N-acetylglucosamine--dolichyl-phosphate N-acetylglucosaminephosphotransferase (EC 2.7.8.15). Genes: ENSTNIG00000011747.1 (H3D2G0)
  a di-trans,poly-cis-dolichyl phosphate + UDP-N-acetyl-alpha-D-glucosamine = an N-acetyl-alpha-D-glucosaminyl-diphospho-di-trans,poly-cis-dolichol + UMP [RHEA:13289]
Member: dolichyldiphosphatase (EC 3.6.1.43). Genes: ENSTNIG00000007508.1 (H3CPY3)
  a di-trans,poly-cis-dolichyl diphosphate + H2O = a di-trans,poly-cis-dolichyl phosphate + phosphate + H(+) [RHEA:14385]
Member: xylosylprotein 4-beta-galactosyltransferase (EC 2.4.1.133). Genes: ENSTNIG00000012966.1 (H3C3A6), ENSTNIG00000001663.1 (H3C4S9), b4Gal-T7 (Q2HPN3)
  3-O-(beta-D-xylosyl)-L-seryl-[protein] + UDP-alpha-D-galactose = 3-O-(beta-D-galactosyl-(1->4)-beta-D-xylosyl)-L-seryl-[protein] + UDP + H(+) [RHEA:15297]
Member: N-acetylgalactosaminide beta-1,3-galactosyltransferase (EC 2.4.1.122). Genes: ENSTNIG00000014583.1 (H3DAR8), ENSTNIG00000015077.1 (H3DC88), ENSTNIG00000018162.1 (H3DLD0)
  an N-acetyl-alpha-D-galactosaminyl derivative + UDP-alpha-D-galactose = a beta-D-galactosyl-(1->3)-N-acetyl-alpha-D-galactosaminyl derivative + UDP + H(+) [RHEA:15621]
Member: alpha-1,6-mannosyl-glycoprotein 6-beta-N-acetylglucosaminyltransferase (EC 2.4.1.155). Genes: ENSTNIG00000003967.1 (H3CEA1), ENSTNIG00000007007.1 (H3CNH4), ENSTNIG00000011598.1 (H3D210), ENSTNIG00000012799.1 (H3D5I3), ENSTNIG00000019529.1 (Q4RCW2)
  N(4)-{beta-D-GlcNAc-(1->2)-[beta-D-GlcNAc-(1->4)]-alpha-D-Man-(1->3)-[beta-D-GlcNAc-(1->2)-alpha-D-Man-(1->6)]-beta-D-Man-(1->4)-beta-D-GlcNAc-(1->4)-beta-D-GlcNAc}-L-asparaginyl-[protein] + UDP-N-acetyl-alpha-D-glucosamine = N(4)-{beta-D-GlcNAc-(1->2)-[beta-D-GlcNAc-(1->4)]-alpha-D-Man-(1->3)-[beta-D-GlcNAc-(1->2)-[beta-D-GlcNAc-(1->6)]-alpha-D-Man-(1->6)]-beta-D-Man-(1->4)-beta-D-GlcNAc-(1->4)-beta-D-GlcNAc}-L-asparaginyl-[protein] + UDP + H(+) [RHEA:16921]
Member: N-acetyllactosamine synthase (EC 2.4.1.90). Genes: ENSTNIG00000000832.1 (H3C381), ENSTNIG00000005740.1 (H3CJM4), ENSTNIG00000006358.1 (H3CLJ1), ENSTNIG00000010031.1 (H3CXE1), ENSTNIG00000014190.1 (H3D9L1)
  N-acetyl-D-glucosamine + UDP-alpha-D-galactose = beta-D-galactosyl-(1->4)-N-acetyl-D-glucosamine + UDP + H(+) [RHEA:17745]
Member: N-acetyllactosamine synthase (EC 2.4.1.90); neolactotriaosylceramide beta-1,4-galactosyltransferase (EC 2.4.1.275); beta-N-acetylglucosaminylglycopeptide beta-1,4-galactosyltransferase (EC 2.4.1.38). Genes: ENSTNIG00000004067.1 (H3CEK4)
  N-acetyl-D-glucosamine + UDP-alpha-D-galactose = beta-D-galactosyl-(1->4)-N-acetyl-D-glucosamine + UDP + H(+) [RHEA:17745]
  a beta-D-GlcNAc-(1->3)-beta-D-Gal-(1->4)-beta-D-Glc-(1<->1)-Cer(d18:1(4E)) + UDP-alpha-D-galactose = a neolactoside nLc4Cer(d18:1(4E)) + UDP + H(+) [RHEA:31499]
  an N-acetyl-beta-D-glucosaminyl derivative + UDP-alpha-D-galactose = a beta-D-galactosyl-(1->4)-N-acetyl-beta-D-glucosaminyl derivative + UDP + H(+) [RHEA:22932]
  a beta-D-glucosylceramide + UDP-alpha-D-galactose = a beta-D-galactosyl-(1->4)-beta-D-glucosyl-(1<->1)-ceramide + UDP + H(+) [RHEA:62552]
  a neolactoside IV(3)-beta-GlcNAc-nLc4Cer + UDP-alpha-D-galactose = a neolactoside nLc6Cer + UDP + H(+) [RHEA:62548]
Member: N-acetylglucosaminyl-proteoglycan 4-beta-glucuronosyltransferase (EC 2.4.1.225); glucuronosyl-N-acetylglucosaminyl-proteoglycan 4-alpha-N-acetylglucosaminyltransferase (EC 2.4.1.224). Genes: ENSTNIG00000017742.1 (H3DK47), ENSTNIG00000019162.1 (H3DPB0), ENSTNIG00000019725.1 (H3DR23), ENSTNIG00000019109.1 (Q4RFC6)
  3-O-{alpha-D-GlcNAc-[(1->4)-beta-D-GlcA-(1->4)-alpha-D-GlcNAc](n)-(1->4)-beta-D-GlcA-(1->3)-beta-D-Gal-(1->3)-beta-D-Gal-(1->4)-beta-D-Xyl}-L-seryl-[protein] + UDP-alpha-D-glucuronate = 3-O-{[(1->4)-beta-D-GlcA-(1->4)-alpha-D-GlcNAc](n+1)-(1->4)-beta-D-GlcA-(1->3)-beta-D-Gal-(1->3)-beta-D-Gal-(1->4)-beta-D-Xyl}-L-seryl-[protein] + UDP + H(+) [RHEA:20908]
  3-O-{[(1->4)-beta-D-GlcA-(1->4)-alpha-D-GlcNAc](n)-(1->4)-beta-D-GlcA-(1->3)-beta-D-Gal-(1->3)-beta-D-Gal-(1->4)-beta-D-Xyl}-L-seryl-[protein] + UDP-N-acetyl-alpha-D-glucosamine = 3-O-{alpha-D-GlcNAc-[(1->4)-beta-D-GlcA-(1->4)-alpha-D-GlcNAc](n)-(1->4)-beta-D-GlcA-(1->3)-beta-D-Gal-(1->3)-beta-D-Gal-(1->4)-beta-D-Xyl}-L-seryl-[protein] + UDP + H(+) [RHEA:16213]
Member: dolichyl-diphosphooligosaccharide--protein glycotransferase (EC 2.4.99.18). Genes: ENSTNIG00000002984.1 (H3CBD1), STT3B (H3CDP9), ENSTNIG00000006474.1 (H3CLW3)
  a di-trans,poly-cis-dolichyl diphosphooligosaccharide + L-asparaginyl-[protein] = N(4)-(oligosaccharide-(1->4)-N-acetyl-beta-D-glucosaminyl-(1->4)-N-acetyl-beta-D-glucosaminyl)-L-asparaginyl-[protein] + a di-trans,poly-cis-dolichyl diphosphate + H(+) [RHEA:22980]
Member: galactosylgalactosylxylosylprotein 3-beta-glucuronosyltransferase (EC 2.4.1.135). Genes: ENSTNIG00000009885.1 (H3BXK7), ENSTNIG00000010313.1 (H3CY82), ENSTNIG00000013829.1 (H3D8J2), b3gat2 (Q5CAZ8), b3gat1 (Q5CAZ9)
  3-O-(beta-D-galactosyl-(1->3)-beta-D-galactosyl-(1->4)-beta-D-xylosyl)-L-seryl-[protein] + UDP-alpha-D-glucuronate = 3-O-(beta-D-GlcA-(1->3)-beta-D-Gal-(1->3)-beta-D-Gal-(1->4)-beta-D-Xyl)-L-seryl-[protein] + UDP + H(+) [RHEA:24168]
Member: GDP-Man:Man2GlcNAc2-PP-dolichol alpha-1,6-mannosyltransferase (EC 2.4.1.257); GDP-Man:Man1GlcNAc2-PP-dolichol alpha-1,3-mannosyltransferase (EC 2.4.1.132). Genes: ENSTNIG00000018381.1 (H3DM02)
  an alpha-D-Man-(1->3)-beta-D-Man-(1->4)-beta-D-GlcNAc-(1->4)-alpha-D-GlcNAc-diphospho-di-trans,poly-cis-dolichol + GDP-alpha-D-mannose = an alpha-D-Man-(1->3)-[alpha-D-Man-(1->6)]-beta-D-Man-(1->4)-beta-D-GlcNAc-(1->4)-alpha-D-GlcNAc-diphospho-di-trans,poly-cis-dolichol + GDP + H(+) [RHEA:29519]
  a beta-D-Man-(1->4)-beta-D-GlcNAc-(1->4)-alpha-D-GlcNAc-diphospho-di-trans,poly-cis-dolichol + GDP-alpha-D-mannose = an alpha-D-Man-(1->3)-beta-D-Man-(1->4)-beta-D-GlcNAc-(1->4)-alpha-D-GlcNAc-diphospho-di-trans,poly-cis-dolichol + GDP + H(+) [RHEA:29515]
Member: GDP-Man:Man3GlcNAc2-PP-dolichol alpha-1,2-mannosyltransferase (EC 2.4.1.131). Genes: ENSTNIG00000014525.1 (H3DAK7)
  an alpha-D-Man-(1->3)-[alpha-D-Man-(1->6)]-beta-D-Man-(1->4)-beta-D-GlcNAc-(1->4)-alpha-D-GlcNAc-diphospho-di-trans,poly-cis-dolichol + 2 GDP-alpha-D-mannose = an alpha-D-Man-(1->2)-alpha-D-Man-(1->2)-alpha-D-Man-(1->3)-[alpha-D-Man-(1->6)]-beta-D-Man-(1->4)-beta-D-GlcNAc-(1->4)-alpha-D-GlcNAc-diphospho-di-trans,poly-cis-dolichol + 2 GDP + 2 H(+) [RHEA:29523]
Member: dolichyl-P-Man:Man5GlcNAc2-PP-dolichol alpha-1,3-mannosyltransferase (EC 2.4.1.258). Genes: ENSTNIG00000015289.1 (H3DCV7)
  an alpha-D-Man-(1->2)-alpha-D-Man-(1->2)-alpha-D-Man-(1->3)-[alpha-D-Man-(1->6)]-beta-D-Man-(1->4)-beta-D-GlcNAc-(1->4)-alpha-D-GlcNAc-diphospho-di-trans,poly-cis-dolichol + a di-trans,poly-cis-dolichyl beta-D-mannosyl phosphate = an alpha-D-Man-(1->2)-alpha-D-Man-(1->2)-alpha-D-Man-(1->3)-[alpha-D-Man-(1->3)-alpha-D-Man-(1->6)]-beta-D-Man-(1->4)-beta-D-GlcNAc-(1->4)-alpha-D-GlcNAc-diphospho-di-trans,poly-cis-dolichol + a di-trans,poly-cis-dolichyl phosphate + H(+) [RHEA:29527]
Member: dolichyl-P-Man:Man7GlcNAc2-PP-dolichol alpha-1,6-mannosyltransferase (EC 2.4.1.260). Genes: ENSTNIG00000006774.1 (H3CMT0)
  an alpha-D-Man-(1->2)-alpha-D-Man-(1->2)-alpha-D-Man-(1->3)-[alpha-D-Man-(1->2)-alpha-D-Man-(1->3)-alpha-D-Man-(1->6)]-beta-D-Man-(1->4)-beta-D-GlcNAc-(1->4)-alpha-D-GlcNAc-diphospho-di-trans,poly-cis-dolichol + a di-trans,poly-cis-dolichyl beta-D-mannosyl phosphate = an alpha-D-Man-(1->2)-alpha-D-Man-(1->2)-alpha-D-Man-(1->3)-[alpha-D-Man-(1->2)-alpha-D-Man-(1->3)-[alpha-D-Man-(1->6)]-alpha-D-Man-(1->6)]-beta-D-Man-(1->4)-beta-D-GlcNAc-(1->4)-alpha-D-GlcNAc-diphospho-di-trans,poly-cis-dolichol + a di-trans,poly-cis-dolichyl phosphate + H(+) [RHEA:29535]
Member: dolichyl-P-Glc:Man9GlcNAc2-PP-dolichol alpha-1,3-glucosyltransferase (EC 2.4.1.267). Genes: ENSTNIG00000018101.1 (H3C0Y8)
  an alpha-D-Man-(1->2)-alpha-D-Man-(1->2)-alpha-D-Man-(1->3)-[alpha-D-Man-(1->2)-alpha-D-Man-(1->3)-[alpha-D-Man-(1->2)-alpha-D-Man-(1->6)]-alpha-D-Man-(1->6)]-beta-D-Man-(1->4)-beta-D-GlcNAc-(1->4)-alpha-D-GlcNAc-diphospho-di-trans,poly-cis-dolichol + a di-trans,poly-cis-dolichyl beta-D-glucosyl phosphate = an alpha-D-Glc-(1->3)-alpha-D-Man-(1->2)-alpha-D-Man-(1->2)-alpha-D-Man-(1->3)-[alpha-D-Man-(1->2)-alpha-D-Man-(1->3)-[alpha-D-Man-(1->2)-alpha-D-Man-(1->6)]-alpha-D-Man-(1->6)]-beta-D-Man-(1->4)-beta-D-GlcNAc-(1->4)-alpha-D-GlcNAc-diphospho-di-trans,poly-cis-dolichol + a di-trans,poly-cis-dolichyl phosphate + H(+) [RHEA:30635]
Member: glucosylceramide beta-1,4-galactosyltransferase (EC 2.4.1.274). Genes: ENSTNIG00000010472.1 (H3CYP5), ENSTNIG00000017870.1 (H3DKI3), ENSTNIG00000017581.1 (Q4RL69)
  a beta-D-glucosyl-(1<->1')-N-acylsphing-4-enine + UDP-alpha-D-galactose = a beta-D-Gal-(1->4)-beta-D-Glc-(1<->1)-Cer(d18:1(4E)) + UDP + H(+) [RHEA:31495]
Member. Genes: ENSTNIG00000000945.1 (H3C4W7)
  3-O-[beta-D-Xyl-(1->4)-Rib-ol-P-Rib-ol-P-3-beta-D-GalNAc-(1->3)-beta-D-GlcNAc-(1->4)-(O-6-P-alpha-D-Man)]-Thr-[protein] + UDP-alpha-D-glucuronate = 3-O-[beta-D-GlcA-(1->3)-beta-D-Xyl-(1->4)-Rib-ol-P-Rib-ol-P-3-beta-D-GalNAc-(1->3)-beta-D-GlcNAc-(1->4)-(O-6-P-alpha-D-Man)]-Thr-[protein] + UDP + H(+) [RHEA:46860]
Member: polypeptide N-acetylgalactosaminyltransferase (EC 2.4.1.41). Genes: ENSTNIG00000007629.1 (H3CQB0), ENSTNIG00000010525.1 (H3CYV1), ENSTNIG00000013540.1 (H3D7P5), ENSTNIG00000015096.1 (H3DCA7), ENSTNIG00000016509.1 (H3DGG4), ENSTNIG00000017690.1 (H3DJZ4)
  L-threonyl-[protein] + UDP-N-acetyl-alpha-D-galactosamine = a 3-O-[N-acetyl-alpha-D-galactosaminyl]-L-threonyl-[protein] + UDP + H(+) [RHEA:52424]
  L-seryl-[protein] + UDP-N-acetyl-alpha-D-galactosamine = a 3-O-[N-acetyl-alpha-D-galactosaminyl]-L-seryl-[protein] + UDP + H(+) [RHEA:23956]
Member: dolichyl-phosphate-mannose--protein mannosyltransferase (EC 2.4.1.109). Genes: ENSTNIG00000002473.1 (H3C9V1)
  a di-trans,poly-cis-dolichyl beta-D-mannosyl phosphate + L-threonyl-[protein] = 3-O-(alpha-D-mannosyl)-L-threonyl-[protein] + a di-trans,poly-cis-dolichyl phosphate + H(+) [RHEA:53396]
  a di-trans,poly-cis-dolichyl beta-D-mannosyl phosphate + L-seryl-[protein] = 3-O-(alpha-D-mannosyl)-L-seryl-[protein] + a di-trans,poly-cis-dolichyl phosphate + H(+) [RHEA:17377]
Member. Genes: ENSTNIG00000002788.1 (H3CAS7)
  3-O-(alpha-D-mannosyl)-L-threonyl-[protein] + UDP-N-acetyl-alpha-D-glucosamine = 3-O-(N-acetyl-beta-D-glucosaminyl-(1->2)-alpha-D-mannosyl)-L-threonyl-[protein] + UDP + H(+) [RHEA:54128]
Member: 4-galactosyl-N-acetylglucosaminide 3-alpha-L-fucosyltransferase (EC 2.4.1.152). Genes: ENSTNIG00000005895.1 (H3CK42)
  an N-acetyl-alpha-neuraminyl-(2->3)-beta-D-galactosyl-(1->4)-N-acetyl-beta-D-glucosaminyl derivative + GDP-beta-L-fucose = an alpha-Neu5Ac-(2->3)-beta-D-Gal-(1->4)-[alpha-L-Fuc-(1->3)]-beta-D-GlcNAc derivative + GDP + H(+) [RHEA:56076]
  a beta-D-galactosyl-(1->4)-N-acetyl-beta-D-glucosaminyl derivative + GDP-beta-L-fucose = a beta-D-galactosyl-(1->4)-[alpha-L-fucosyl-(1->3)]-N-acetyl-beta-D-glucosaminyl derivative + GDP + H(+) [RHEA:14257]
  a neolactoside nLc4Cer + GDP-beta-L-fucose = a neolactoside III(3)-alpha-Fuc-nLc4Cer + GDP + H(+) [RHEA:48376]
  an alpha-Neu5Ac-(2->3)-beta-D-Gal-(1->4)-beta-D-GlcNAc-(1->3)-beta-D-Gal-(1->4)-beta-D-GlcNAc derivative + GDP-beta-L-fucose = an alpha-Neu5Ac-(2->3)-beta-D-Gal-(1->4)-beta-D-GlcNAc-(1->3)-beta-D-Gal-(1->4)-[alpha-L-Fuc-(1->3)]-beta-D-GlcNAc derivative + GDP + H(+) [RHEA:68044]
  alpha-D-galactosyl-(1->3)-beta-D-galactosyl-(1->4)-N-acetyl-beta-D-glucosaminyl-(1->3)-beta-D-galactosyl-(1->4)-beta-D-glucosyl-(1<->1')-ceramide + GDP-beta-L-fucose = a neolactoside IV(3)-alpha-Gal,III(3)-alpha-Fuc-nLc4Cer + GDP + H(+) [RHEA:48380]
  an alpha-L-Fuc-(1->2)-beta-D-Gal-(1->4)-beta-D-GlcNAc derivative + GDP-beta-L-fucose = an alpha-L-Fuc-(1->2)-beta-D-Gal-(1->4)-[alpha-L-Fuc-(1->3)]-beta-D-GlcNAc derivative + GDP + H(+) [RHEA:77191]
  alpha-N-glycoloylneuraminosyl-(2->3)-beta-D-galactosyl-(1->4)-N-acetyl-beta-D-glucosaminyl-(1->3)-beta-D-galactosyl-(1->4)-N-acetyl-beta-D-glucosaminyl-(1->3)-beta-D-galactosyl-(1->4)-beta-D-glucosyl-(1<->1')-ceramide + GDP-beta-L-fucose = alpha-N-glycoloylneuraminosyl-(2->3)-beta-D-galactosyl-(1->4)-N-acetyl-beta-D-glucosaminyl-(1->3)-beta-D-galactosyl-(1->4)-[alpha-L-fucosyl-(1->3)]-N-acetyl-beta-D-glucosaminyl-(1->3)-beta-D-galactosyl-(1->4)-beta-D-glucosyl-(1<->1')-ceramide + GDP + H(+) [RHEA:48388]
  beta-D-Gal-(1->4)-beta-D-GlcNAc-(1->3)-beta-D-Gal-(1->4)-D-Glc + GDP-beta-L-fucose = beta-D-Gal-(1->4)-[alpha-L-Fuc-(1->3)]-beta-D-GlcNAc-(1->3)-beta-D-Gal-(1->4)-D-Glc + GDP + H(+) [RHEA:77187]
Member: 4-galactosyl-N-acetylglucosaminide 3-alpha-L-fucosyltransferase (EC 2.4.1.152). Genes: fut9 (Q70AC0)
  an N-acetyl-alpha-neuraminyl-(2->3)-beta-D-galactosyl-(1->4)-N-acetyl-beta-D-glucosaminyl derivative + GDP-beta-L-fucose = an alpha-Neu5Ac-(2->3)-beta-D-Gal-(1->4)-[alpha-L-Fuc-(1->3)]-beta-D-GlcNAc derivative + GDP + H(+) [RHEA:56076]
  a beta-D-galactosyl-(1->4)-N-acetyl-beta-D-glucosaminyl derivative + GDP-beta-L-fucose = a beta-D-galactosyl-(1->4)-[alpha-L-fucosyl-(1->3)]-N-acetyl-beta-D-glucosaminyl derivative + GDP + H(+) [RHEA:14257]
  a neolactoside nLc4Cer + GDP-beta-L-fucose = a neolactoside III(3)-alpha-Fuc-nLc4Cer + GDP + H(+) [RHEA:48376]
  an alpha-Neu5Ac-(2->3)-beta-D-Gal-(1->4)-beta-D-GlcNAc-(1->3)-beta-D-Gal-(1->4)-beta-D-GlcNAc derivative + GDP-beta-L-fucose = an alpha-Neu5Ac-(2->3)-beta-D-Gal-(1->4)-beta-D-GlcNAc-(1->3)-beta-D-Gal-(1->4)-[alpha-L-Fuc-(1->3)]-beta-D-GlcNAc derivative + GDP + H(+) [RHEA:68044]
  beta-D-Gal-(1->4)-beta-D-GlcNAc-(1->3)-beta-D-Gal-(1->4)-D-Glc + GDP-beta-L-fucose = beta-D-Gal-(1->4)-[alpha-L-Fuc-(1->3)]-beta-D-GlcNAc-(1->3)-beta-D-Gal-(1->4)-D-Glc + GDP + H(+) [RHEA:77187]
  alpha-D-galactosyl-(1->3)-beta-D-galactosyl-(1->4)-N-acetyl-beta-D-glucosaminyl-(1->3)-beta-D-galactosyl-(1->4)-beta-D-glucosyl-(1<->1')-ceramide + GDP-beta-L-fucose = a neolactoside IV(3)-alpha-Gal,III(3)-alpha-Fuc-nLc4Cer + GDP + H(+) [RHEA:48380]
  alpha-N-glycoloylneuraminosyl-(2->3)-beta-D-galactosyl-(1->4)-N-acetyl-beta-D-glucosaminyl-(1->3)-beta-D-galactosyl-(1->4)-N-acetyl-beta-D-glucosaminyl-(1->3)-beta-D-galactosyl-(1->4)-beta-D-glucosyl-(1<->1')-ceramide + GDP-beta-L-fucose = alpha-N-glycoloylneuraminosyl-(2->3)-beta-D-galactosyl-(1->4)-N-acetyl-beta-D-glucosaminyl-(1->3)-beta-D-galactosyl-(1->4)-[alpha-L-fucosyl-(1->3)]-N-acetyl-beta-D-glucosaminyl-(1->3)-beta-D-galactosyl-(1->4)-beta-D-glucosyl-(1<->1')-ceramide + GDP + H(+) [RHEA:48388]
  an alpha-L-Fuc-(1->2)-beta-D-Gal-(1->4)-beta-D-GlcNAc derivative + GDP-beta-L-fucose = an alpha-L-Fuc-(1->2)-beta-D-Gal-(1->4)-[alpha-L-Fuc-(1->3)]-beta-D-GlcNAc derivative + GDP + H(+) [RHEA:77191]
Member: 4-galactosyl-N-acetylglucosaminide 3-alpha-L-fucosyltransferase (EC 2.4.1.152). Genes: fut9c (Q6EV14)
  an N-acetyl-alpha-neuraminyl-(2->3)-beta-D-galactosyl-(1->4)-N-acetyl-beta-D-glucosaminyl derivative + GDP-beta-L-fucose = an alpha-Neu5Ac-(2->3)-beta-D-Gal-(1->4)-[alpha-L-Fuc-(1->3)]-beta-D-GlcNAc derivative + GDP + H(+) [RHEA:56076]
  a beta-D-galactosyl-(1->4)-N-acetyl-beta-D-glucosaminyl derivative + GDP-beta-L-fucose = a beta-D-galactosyl-(1->4)-[alpha-L-fucosyl-(1->3)]-N-acetyl-beta-D-glucosaminyl derivative + GDP + H(+) [RHEA:14257]
  a neolactoside nLc4Cer + GDP-beta-L-fucose = a neolactoside III(3)-alpha-Fuc-nLc4Cer + GDP + H(+) [RHEA:48376]
  an alpha-Neu5Ac-(2->3)-beta-D-Gal-(1->4)-beta-D-GlcNAc-(1->3)-beta-D-Gal-(1->4)-beta-D-GlcNAc derivative + GDP-beta-L-fucose = an alpha-Neu5Ac-(2->3)-beta-D-Gal-(1->4)-beta-D-GlcNAc-(1->3)-beta-D-Gal-(1->4)-[alpha-L-Fuc-(1->3)]-beta-D-GlcNAc derivative + GDP + H(+) [RHEA:68044]
  an alpha-L-Fuc-(1->2)-beta-D-Gal-(1->4)-beta-D-GlcNAc derivative + GDP-beta-L-fucose = an alpha-L-Fuc-(1->2)-beta-D-Gal-(1->4)-[alpha-L-Fuc-(1->3)]-beta-D-GlcNAc derivative + GDP + H(+) [RHEA:77191]
  alpha-D-galactosyl-(1->3)-beta-D-galactosyl-(1->4)-N-acetyl-beta-D-glucosaminyl-(1->3)-beta-D-galactosyl-(1->4)-beta-D-glucosyl-(1<->1')-ceramide + GDP-beta-L-fucose = a neolactoside IV(3)-alpha-Gal,III(3)-alpha-Fuc-nLc4Cer + GDP + H(+) [RHEA:48380]
  beta-D-Gal-(1->4)-beta-D-GlcNAc-(1->3)-beta-D-Gal-(1->4)-D-Glc + GDP-beta-L-fucose = beta-D-Gal-(1->4)-[alpha-L-Fuc-(1->3)]-beta-D-GlcNAc-(1->3)-beta-D-Gal-(1->4)-D-Glc + GDP + H(+) [RHEA:77187]
  alpha-N-glycoloylneuraminosyl-(2->3)-beta-D-galactosyl-(1->4)-N-acetyl-beta-D-glucosaminyl-(1->3)-beta-D-galactosyl-(1->4)-N-acetyl-beta-D-glucosaminyl-(1->3)-beta-D-galactosyl-(1->4)-beta-D-glucosyl-(1<->1')-ceramide + GDP-beta-L-fucose = alpha-N-glycoloylneuraminosyl-(2->3)-beta-D-galactosyl-(1->4)-N-acetyl-beta-D-glucosaminyl-(1->3)-beta-D-galactosyl-(1->4)-[alpha-L-fucosyl-(1->3)]-N-acetyl-beta-D-glucosaminyl-(1->3)-beta-D-galactosyl-(1->4)-beta-D-glucosyl-(1<->1')-ceramide + GDP + H(+) [RHEA:48388]
Member: 4-galactosyl-N-acetylglucosaminide 3-alpha-L-fucosyltransferase (EC 2.4.1.152). Genes: ENSTNIG00000004138.1 (H3CET1), ENSTNIG00000004139.1 (Q4T5E2)
  an N-acetyl-alpha-neuraminyl-(2->3)-beta-D-galactosyl-(1->4)-N-acetyl-beta-D-glucosaminyl derivative + GDP-beta-L-fucose = an alpha-Neu5Ac-(2->3)-beta-D-Gal-(1->4)-[alpha-L-Fuc-(1->3)]-beta-D-GlcNAc derivative + GDP + H(+) [RHEA:56076]
  a beta-D-galactosyl-(1->4)-N-acetyl-beta-D-glucosaminyl derivative + GDP-beta-L-fucose = a beta-D-galactosyl-(1->4)-[alpha-L-fucosyl-(1->3)]-N-acetyl-beta-D-glucosaminyl derivative + GDP + H(+) [RHEA:14257]
  an alpha-Neu5Ac-(2->3)-beta-D-Gal-(1->4)-beta-D-GlcNAc-(1->3)-beta-D-Gal-(1->4)-beta-D-GlcNAc derivative + GDP-beta-L-fucose = an alpha-Neu5Ac-(2->3)-beta-D-Gal-(1->4)-beta-D-GlcNAc-(1->3)-beta-D-Gal-(1->4)-[alpha-L-Fuc-(1->3)]-beta-D-GlcNAc derivative + GDP + H(+) [RHEA:68044]
  a neolactoside nLc4Cer + GDP-beta-L-fucose = a neolactoside III(3)-alpha-Fuc-nLc4Cer + GDP + H(+) [RHEA:48376]
  alpha-D-galactosyl-(1->3)-beta-D-galactosyl-(1->4)-N-acetyl-beta-D-glucosaminyl-(1->3)-beta-D-galactosyl-(1->4)-beta-D-glucosyl-(1<->1')-ceramide + GDP-beta-L-fucose = a neolactoside IV(3)-alpha-Gal,III(3)-alpha-Fuc-nLc4Cer + GDP + H(+) [RHEA:48380]
  beta-D-Gal-(1->4)-beta-D-GlcNAc-(1->3)-beta-D-Gal-(1->4)-D-Glc + GDP-beta-L-fucose = beta-D-Gal-(1->4)-[alpha-L-Fuc-(1->3)]-beta-D-GlcNAc-(1->3)-beta-D-Gal-(1->4)-D-Glc + GDP + H(+) [RHEA:77187]
  an alpha-L-Fuc-(1->2)-beta-D-Gal-(1->4)-beta-D-GlcNAc derivative + GDP-beta-L-fucose = an alpha-L-Fuc-(1->2)-beta-D-Gal-(1->4)-[alpha-L-Fuc-(1->3)]-beta-D-GlcNAc derivative + GDP + H(+) [RHEA:77191]
  alpha-N-glycoloylneuraminosyl-(2->3)-beta-D-galactosyl-(1->4)-N-acetyl-beta-D-glucosaminyl-(1->3)-beta-D-galactosyl-(1->4)-N-acetyl-beta-D-glucosaminyl-(1->3)-beta-D-galactosyl-(1->4)-beta-D-glucosyl-(1<->1')-ceramide + GDP-beta-L-fucose = alpha-N-glycoloylneuraminosyl-(2->3)-beta-D-galactosyl-(1->4)-N-acetyl-beta-D-glucosaminyl-(1->3)-beta-D-galactosyl-(1->4)-[alpha-L-fucosyl-(1->3)]-N-acetyl-beta-D-glucosaminyl-(1->3)-beta-D-galactosyl-(1->4)-beta-D-glucosyl-(1<->1')-ceramide + GDP + H(+) [RHEA:48388]
Member: 4-galactosyl-N-acetylglucosaminide 3-alpha-L-fucosyltransferase (EC 2.4.1.152). Genes: ENSTNIG00000017225.1 (H3DIL8)
  an N-acetyl-alpha-neuraminyl-(2->3)-beta-D-galactosyl-(1->4)-N-acetyl-beta-D-glucosaminyl derivative + GDP-beta-L-fucose = an alpha-Neu5Ac-(2->3)-beta-D-Gal-(1->4)-[alpha-L-Fuc-(1->3)]-beta-D-GlcNAc derivative + GDP + H(+) [RHEA:56076]
  a beta-D-galactosyl-(1->4)-N-acetyl-beta-D-glucosaminyl derivative + GDP-beta-L-fucose = a beta-D-galactosyl-(1->4)-[alpha-L-fucosyl-(1->3)]-N-acetyl-beta-D-glucosaminyl derivative + GDP + H(+) [RHEA:14257]
  an alpha-Neu5Ac-(2->3)-beta-D-Gal-(1->4)-beta-D-GlcNAc-(1->3)-beta-D-Gal-(1->4)-beta-D-GlcNAc derivative + GDP-beta-L-fucose = an alpha-Neu5Ac-(2->3)-beta-D-Gal-(1->4)-beta-D-GlcNAc-(1->3)-beta-D-Gal-(1->4)-[alpha-L-Fuc-(1->3)]-beta-D-GlcNAc derivative + GDP + H(+) [RHEA:68044]
  a neolactoside nLc4Cer + GDP-beta-L-fucose = a neolactoside III(3)-alpha-Fuc-nLc4Cer + GDP + H(+) [RHEA:48376]
  beta-D-Gal-(1->4)-beta-D-GlcNAc-(1->3)-beta-D-Gal-(1->4)-D-Glc + GDP-beta-L-fucose = beta-D-Gal-(1->4)-[alpha-L-Fuc-(1->3)]-beta-D-GlcNAc-(1->3)-beta-D-Gal-(1->4)-D-Glc + GDP + H(+) [RHEA:77187]
  alpha-D-galactosyl-(1->3)-beta-D-galactosyl-(1->4)-N-acetyl-beta-D-glucosaminyl-(1->3)-beta-D-galactosyl-(1->4)-beta-D-glucosyl-(1<->1')-ceramide + GDP-beta-L-fucose = a neolactoside IV(3)-alpha-Gal,III(3)-alpha-Fuc-nLc4Cer + GDP + H(+) [RHEA:48380]
  alpha-N-glycoloylneuraminosyl-(2->3)-beta-D-galactosyl-(1->4)-N-acetyl-beta-D-glucosaminyl-(1->3)-beta-D-galactosyl-(1->4)-N-acetyl-beta-D-glucosaminyl-(1->3)-beta-D-galactosyl-(1->4)-beta-D-glucosyl-(1<->1')-ceramide + GDP-beta-L-fucose = alpha-N-glycoloylneuraminosyl-(2->3)-beta-D-galactosyl-(1->4)-N-acetyl-beta-D-glucosaminyl-(1->3)-beta-D-galactosyl-(1->4)-[alpha-L-fucosyl-(1->3)]-N-acetyl-beta-D-glucosaminyl-(1->3)-beta-D-galactosyl-(1->4)-beta-D-glucosyl-(1<->1')-ceramide + GDP + H(+) [RHEA:48388]
  an alpha-L-Fuc-(1->2)-beta-D-Gal-(1->4)-beta-D-GlcNAc derivative + GDP-beta-L-fucose = an alpha-L-Fuc-(1->2)-beta-D-Gal-(1->4)-[alpha-L-Fuc-(1->3)]-beta-D-GlcNAc derivative + GDP + H(+) [RHEA:77191]
Member: 4-galactosyl-N-acetylglucosaminide 3-alpha-L-fucosyltransferase (EC 2.4.1.152). Genes: fut9a (Q6EV15)
  an N-acetyl-alpha-neuraminyl-(2->3)-beta-D-galactosyl-(1->4)-N-acetyl-beta-D-glucosaminyl derivative + GDP-beta-L-fucose = an alpha-Neu5Ac-(2->3)-beta-D-Gal-(1->4)-[alpha-L-Fuc-(1->3)]-beta-D-GlcNAc derivative + GDP + H(+) [RHEA:56076]
  a beta-D-galactosyl-(1->4)-N-acetyl-beta-D-glucosaminyl derivative + GDP-beta-L-fucose = a beta-D-galactosyl-(1->4)-[alpha-L-fucosyl-(1->3)]-N-acetyl-beta-D-glucosaminyl derivative + GDP + H(+) [RHEA:14257]
  an alpha-Neu5Ac-(2->3)-beta-D-Gal-(1->4)-beta-D-GlcNAc-(1->3)-beta-D-Gal-(1->4)-beta-D-GlcNAc derivative + GDP-beta-L-fucose = an alpha-Neu5Ac-(2->3)-beta-D-Gal-(1->4)-beta-D-GlcNAc-(1->3)-beta-D-Gal-(1->4)-[alpha-L-Fuc-(1->3)]-beta-D-GlcNAc derivative + GDP + H(+) [RHEA:68044]
  a neolactoside nLc4Cer + GDP-beta-L-fucose = a neolactoside III(3)-alpha-Fuc-nLc4Cer + GDP + H(+) [RHEA:48376]
  beta-D-Gal-(1->4)-beta-D-GlcNAc-(1->3)-beta-D-Gal-(1->4)-D-Glc + GDP-beta-L-fucose = beta-D-Gal-(1->4)-[alpha-L-Fuc-(1->3)]-beta-D-GlcNAc-(1->3)-beta-D-Gal-(1->4)-D-Glc + GDP + H(+) [RHEA:77187]
  alpha-N-glycoloylneuraminosyl-(2->3)-beta-D-galactosyl-(1->4)-N-acetyl-beta-D-glucosaminyl-(1->3)-beta-D-galactosyl-(1->4)-N-acetyl-beta-D-glucosaminyl-(1->3)-beta-D-galactosyl-(1->4)-beta-D-glucosyl-(1<->1')-ceramide + GDP-beta-L-fucose = alpha-N-glycoloylneuraminosyl-(2->3)-beta-D-galactosyl-(1->4)-N-acetyl-beta-D-glucosaminyl-(1->3)-beta-D-galactosyl-(1->4)-[alpha-L-fucosyl-(1->3)]-N-acetyl-beta-D-glucosaminyl-(1->3)-beta-D-galactosyl-(1->4)-beta-D-glucosyl-(1<->1')-ceramide + GDP + H(+) [RHEA:48388]
  alpha-D-galactosyl-(1->3)-beta-D-galactosyl-(1->4)-N-acetyl-beta-D-glucosaminyl-(1->3)-beta-D-galactosyl-(1->4)-beta-D-glucosyl-(1<->1')-ceramide + GDP-beta-L-fucose = a neolactoside IV(3)-alpha-Gal,III(3)-alpha-Fuc-nLc4Cer + GDP + H(+) [RHEA:48380]
  an alpha-L-Fuc-(1->2)-beta-D-Gal-(1->4)-beta-D-GlcNAc derivative + GDP-beta-L-fucose = an alpha-L-Fuc-(1->2)-beta-D-Gal-(1->4)-[alpha-L-Fuc-(1->3)]-beta-D-GlcNAc derivative + GDP + H(+) [RHEA:77191]
Member: 4-galactosyl-N-acetylglucosaminide 3-alpha-L-fucosyltransferase (EC 2.4.1.152). Genes: ENSTNIG00000015813.1 (H3DEF3)
  an N-acetyl-alpha-neuraminyl-(2->3)-beta-D-galactosyl-(1->4)-N-acetyl-beta-D-glucosaminyl derivative + GDP-beta-L-fucose = an alpha-Neu5Ac-(2->3)-beta-D-Gal-(1->4)-[alpha-L-Fuc-(1->3)]-beta-D-GlcNAc derivative + GDP + H(+) [RHEA:56076]
  a beta-D-galactosyl-(1->4)-N-acetyl-beta-D-glucosaminyl derivative + GDP-beta-L-fucose = a beta-D-galactosyl-(1->4)-[alpha-L-fucosyl-(1->3)]-N-acetyl-beta-D-glucosaminyl derivative + GDP + H(+) [RHEA:14257]
  an alpha-Neu5Ac-(2->3)-beta-D-Gal-(1->4)-beta-D-GlcNAc-(1->3)-beta-D-Gal-(1->4)-beta-D-GlcNAc derivative + GDP-beta-L-fucose = an alpha-Neu5Ac-(2->3)-beta-D-Gal-(1->4)-beta-D-GlcNAc-(1->3)-beta-D-Gal-(1->4)-[alpha-L-Fuc-(1->3)]-beta-D-GlcNAc derivative + GDP + H(+) [RHEA:68044]
  a neolactoside nLc4Cer + GDP-beta-L-fucose = a neolactoside III(3)-alpha-Fuc-nLc4Cer + GDP + H(+) [RHEA:48376]
  an alpha-L-Fuc-(1->2)-beta-D-Gal-(1->4)-beta-D-GlcNAc derivative + GDP-beta-L-fucose = an alpha-L-Fuc-(1->2)-beta-D-Gal-(1->4)-[alpha-L-Fuc-(1->3)]-beta-D-GlcNAc derivative + GDP + H(+) [RHEA:77191]
  alpha-D-galactosyl-(1->3)-beta-D-galactosyl-(1->4)-N-acetyl-beta-D-glucosaminyl-(1->3)-beta-D-galactosyl-(1->4)-beta-D-glucosyl-(1<->1')-ceramide + GDP-beta-L-fucose = a neolactoside IV(3)-alpha-Gal,III(3)-alpha-Fuc-nLc4Cer + GDP + H(+) [RHEA:48380]
  alpha-N-glycoloylneuraminosyl-(2->3)-beta-D-galactosyl-(1->4)-N-acetyl-beta-D-glucosaminyl-(1->3)-beta-D-galactosyl-(1->4)-N-acetyl-beta-D-glucosaminyl-(1->3)-beta-D-galactosyl-(1->4)-beta-D-glucosyl-(1<->1')-ceramide + GDP-beta-L-fucose = alpha-N-glycoloylneuraminosyl-(2->3)-beta-D-galactosyl-(1->4)-N-acetyl-beta-D-glucosaminyl-(1->3)-beta-D-galactosyl-(1->4)-[alpha-L-fucosyl-(1->3)]-N-acetyl-beta-D-glucosaminyl-(1->3)-beta-D-galactosyl-(1->4)-beta-D-glucosyl-(1<->1')-ceramide + GDP + H(+) [RHEA:48388]
  beta-D-Gal-(1->4)-beta-D-GlcNAc-(1->3)-beta-D-Gal-(1->4)-D-Glc + GDP-beta-L-fucose = beta-D-Gal-(1->4)-[alpha-L-Fuc-(1->3)]-beta-D-GlcNAc-(1->3)-beta-D-Gal-(1->4)-D-Glc + GDP + H(+) [RHEA:77187]
Member. Genes: ENSTNIG00000013975.1 (H3BVV7)
  N(4)-(alpha-D-Man-(1->2)-alpha-D-Man-(1->2)-alpha-D-Man-(1->3)-[alpha-D-Man-(1->2)-alpha-D-Man-(1->3)-[alpha-D-Man-(1->2)-alpha-D-Man-(1->6)]-alpha-D-Man-(1->6)]-beta-D-Man-(1->4)-beta-D-GlcNAc-(1->4)-beta-D-GlcNAc)-L-asparaginyl-[protein] (N-glucan mannose isomer 9A1,2,3B1,2,3) + UDP-alpha-D-glucose = N(4)-(alpha-D-Glc-(1->3)-alpha-D-Man-(1->2)-alpha-D-Man-(1->2)-alpha-D-Man-(1->3)-[alpha-D-Man-(1->2)-alpha-D-Man-(1->3)-[alpha-D-Man-(1->2)-alpha-D-Man-(1->6)]-alpha-D-Man-(1->6)]-beta-D-Man-(1->4)-beta-D-GlcNAc-(1->4)-beta-D-GlcNAc)-L-asparaginyl-[protein] + UDP + H(+) [RHEA:61304]
Member: peptide-O-fucosyltransferase (EC 2.4.1.221). Genes: ENSTNIG00000003103.1 (H3BZ04), ENSTNIG00000019375.1 (H3DPX9), pofut1 (Q00P46), fut11 (Q6EV13), fut7b (Q6EV16), fut12 (Q6EV65)
  L-seryl-[protein] + GDP-beta-L-fucose = 3-O-(alpha-L-fucosyl)-L-seryl-[protein] + GDP + H(+) [RHEA:63644]
  L-threonyl-[protein] + GDP-beta-L-fucose = 3-O-(alpha-L-fucosyl)-L-threonyl-[protein] + GDP + H(+) [RHEA:70491]
Member: peptide-O-fucosyltransferase (EC 2.4.1.221); 4-galactosyl-N-acetylglucosaminide 3-alpha-L-fucosyltransferase (EC 2.4.1.152). Genes: fut4 (Q6EV18)
  L-seryl-[protein] + GDP-beta-L-fucose = 3-O-(alpha-L-fucosyl)-L-seryl-[protein] + GDP + H(+) [RHEA:63644]
  L-threonyl-[protein] + GDP-beta-L-fucose = 3-O-(alpha-L-fucosyl)-L-threonyl-[protein] + GDP + H(+) [RHEA:70491]
  an N-acetyl-alpha-neuraminyl-(2->3)-beta-D-galactosyl-(1->4)-N-acetyl-beta-D-glucosaminyl derivative + GDP-beta-L-fucose = an alpha-Neu5Ac-(2->3)-beta-D-Gal-(1->4)-[alpha-L-Fuc-(1->3)]-beta-D-GlcNAc derivative + GDP + H(+) [RHEA:56076]
  a beta-D-galactosyl-(1->4)-N-acetyl-beta-D-glucosaminyl derivative + GDP-beta-L-fucose = a beta-D-galactosyl-(1->4)-[alpha-L-fucosyl-(1->3)]-N-acetyl-beta-D-glucosaminyl derivative + GDP + H(+) [RHEA:14257]
  an alpha-Neu5Ac-(2->3)-beta-D-Gal-(1->4)-beta-D-GlcNAc-(1->3)-beta-D-Gal-(1->4)-beta-D-GlcNAc derivative + GDP-beta-L-fucose = an alpha-Neu5Ac-(2->3)-beta-D-Gal-(1->4)-beta-D-GlcNAc-(1->3)-beta-D-Gal-(1->4)-[alpha-L-Fuc-(1->3)]-beta-D-GlcNAc derivative + GDP + H(+) [RHEA:68044]
  an alpha-Neu5Ac-(2->3)-beta-D-Gal-(1->4)-beta-D-GlcNAc6S derivative + GDP-beta-L-fucose = an alpha-Neu5Ac-(2->3)-beta-D-Gal-(1->4)-[alpha-L-Fuc-(1->3)]-beta-D-GlcNAc6S derivative + GDP + H(+) [RHEA:62004]
Member: peptide-O-fucosyltransferase (EC 2.4.1.221). Genes: ENSTNIG00000003103.1 (H3CBQ3), ENSTNIG00000008974.1 (H3CU94), ENSTNIG00000013240.1 (H3D6T2), fut7a (Q6EV17)
  L-threonyl-[protein] + GDP-beta-L-fucose = 3-O-(alpha-L-fucosyl)-L-threonyl-[protein] + GDP + H(+) [RHEA:70491]
  L-seryl-[protein] + GDP-beta-L-fucose = 3-O-(alpha-L-fucosyl)-L-seryl-[protein] + GDP + H(+) [RHEA:63644]
Member: polyprenal reductase (EC 1.3.1.94); 3-oxo-5alpha-steroid 4-dehydrogenase (NADP(+)) (EC 1.3.1.22). Genes: ENSTNIG00000017654.1 (Q4RKW4)
  a di-trans,poly-cis-dolichal + NADP(+) = a di-trans,poly-cis-polyprenal + NADPH + H(+) [RHEA:80727]
  androst-4-ene-3,17-dione + NADPH + H(+) = 5alpha-androstan-3,17-dione + NADP(+) [RHEA:50816]
  a 3-oxo-5alpha-steroid + NADP(+) = a 3-oxo-Delta(4)-steroid + NADPH + H(+) [RHEA:54384]
  17beta-hydroxy-5alpha-androstan-3-one + NADP(+) = testosterone + NADPH + H(+) [RHEA:50820]
Other members. Genes: ENSTNIG00000000270.1 (H3BW22), ENSTNIG00000001321.1 (H3C414), ENSTNIG00000001928.1 (H3C7U2), ENSTNIG00000002467.1 (H3C9U4), ENSTNIG00000005551.1 (H3CAZ3), ENSTNIG00000002985.1 (H3CBD2), ENSTNIG00000004465.1 (H3CFT3), ENSTNIG00000005834.1 (H3CJX7), ENSTNIG00000006208.1 (H3CL28), ENSTNIG00000006329.1 (H3CLG0), ENSTNIG00000007342.1 (H3CPG4), ENSTNIG00000007628.1 (H3CQA9), ENSTNIG00000007723.1 (H3CQK6), ENSTNIG00000008800.1 (H3CTR5), ENSTNIG00000008969.1 (H3CU89), ENSTNIG00000009362.1 (H3CVE6), ENSTNIG00000009978.1 (H3CX87), ENSTNIG00000010901.1 (H3CZZ5), ENSTNIG00000011030.1 (H3D0C7), ENSTNIG00000013717.1 (H3D877), ENSTNIG00000014978.1 (H3DBY4), ENSTNIG00000016482.1 (H3DGD7), ENSTNIG00000016995.1 (H3DHX6), ENSTNIG00000017224.1 (H3DIL7), ENSTNIG00000017753.1 (H3DK58), ENSTNIG00000018060.1 (H3DL29), ENSTNIG00000018383.1 (H3DM04), ENSTNIG00000018847.1 (H3DND3), ENSTNIG00000018997.1 (H3DNT8), ENSTNIG00000011115.1 (Q4SBG3), ENSTNIG00000007956.1 (Q4SNQ2)

Pathway: protein glycosylation (protein modification) in Tetraodon nigroviridis.
